Organism: Eragrostis curvula
Source: MapMan bin assignment (PLAZA 5.0)

Genes assigned to this bin (4):
EJB05_12934, EJB05_38795, EJB05_38946, EJB05_50374

MapMan bin: Solute transport > carrier-mediated transport > MFS superfamily > SP family > inositol transporter (INT)
Identifier: 24.2.2.1.3
Parent bin: Solute transport > carrier-mediated transport > MFS superfamily > SP family
